Pathway: Hippo signaling pathway - Crocuta crocuta (spotted hyena)
KEGG pathway ccru04390
Organism: Crocuta crocuta (spotted hyena) (Eukaryotes > Animals > Mammals > Carnivora)
Projected from a reference pathway through KEGG orthologs, so not all of it need apply to this organism.
Only part of this genome's gene assignments is listed here.
Class: Environmental Information Processing > Signal transduction

Hippo signaling is an evolutionarily conserved signaling pathway that controls organ size from flies to humans. In humans and mice, the pathway consists of the MST1 and MST2 kinases, their cofactor Salvador and LATS1 and LATS2. In response to high cell densities, activated LATS1/2 phosphorylates the transcriptional coactivators YAP and TAZ, promoting its cytoplasmic localization, leading to cell apoptosis and restricting organ size overgrowth. When the Hippo pathway is inactivated at low cell density, YAP/TAZ translocates into the nucleus to bind to the transcription enhancer factor (TEAD/TEF) family of transcriptional factors to promote cell growth and proliferation. YAP/TAZ also interacts with other transcriptional factors or signaling molecules, by which Hippo pathway-mediated processes are interconnected with those of other key signaling cascades, such as those mediated by TGF-beta and Wnt growth factors.

## Interactions and regulation (reference wiring, genes placed by orthology)
Key: -> activation, -| inhibition, => induced expression, =| repressed expression, --- binding, -+- dissociation, ..> indirect effect, -/- lost interaction, ... state change.
CRB2/CRB1 --- CRB2/CRB1
CDH1 --- CDH1
PARD3 --- PARD6G/PARD6A/PARD6B
PARD6G/PARD6A/PARD6B --- PRKCI
PATJ --- PALS1
PALS1 --- AMOT
AMOT --- WWTR1
AJUBA/LIMD1 -| SAV1; LATS2/LATS1
LATS2/LATS1 -| WWTR1 (phosphorylation)
the complex of LLGL1/LLGL2 + SCRIB + DLG1 group (DLG1, DLG3, DLG4, DLG5) -| WWTR1 (indirect effect)
BTRC/FBXW11 -| WWTR1
CSNK1D -| WWTR1
the complex of WWTR1 + TP73 => BBC3
the complex of WWTR1 + TEAD2 group (TEAD2, TEAD3, TEAD4, TEAD1) => CCN2; GLI2
TGFB1/TGFB2/TGFB3 -> TGFBR1/TGFBR2
TGFBR1/TGFBR2 -> SMAD2/SMAD3 (phosphorylation)
SMAD2/SMAD3 -> BMPR1A/BMPR1B/BMPR2; SMAD1 (phosphorylation)
SMAD2/SMAD3 --- SMAD4
BMPR1A/BMPR1B/BMPR2 -> SMAD1 (phosphorylation)
SMAD1 --- SMAD4
PPP2CB group (PPP2CB, PPP2CA, PPP2R1A, PPP2R1B, PPP2R2C, PPP2R2D, PPP2R2B, PPP2R2A) -> WWTR1 (dephosphorylation)
PPP1CC/PPP1CA/PPP1CB -> WWTR1 (dephosphorylation)
WWTR1 => AREG; ITGB2; FGF1
the complex of SMAD4 + WWTR1 + SMAD2/SMAD3 => SERPINE1; CCN2
BMP2 group (BMP2, BMP4, BMP5, BMP6, BMP7, GDF5, GDF6, AMH) -> BMPR1A/BMPR1B/BMPR2
WNT1 group (WNT1, WNT2, WNT2B, WNT4, WNT5B, WNT5A, WNT6, WNT7B, WNT7A, WNT9B, WNT10A, WNT10B, WNT11, WNT16) -> FZD7 group (FZD7, FZD1, FZD2, FZD3, FZD4, FZD5, FZD8, FZD6, FZD10, FZD9)
FZD7 group -> DVL2/DVL3/DVL1
the complex of CSNK1D + DVL2/DVL3/DVL1 -| GSK3B
GSK3B -| the complex of CTNNB1 + APC/APC2 + AXIN1/AXIN2 (phosphorylation)
the complex of WWTR1 + YWHAZ group (YWHAZ, YWHAQ, YWHAB, YWHAE, YWHAH, YWHAG, 144222357 [YWHAB_Q_Z]) -| CSNK1D
CTNNB1 -> TCF7/TCF7L2
the complex of SMAD1 + SMAD4 => ID2
the complex of TCF7/TCF7L2 + TEAD2 group => AXIN1/AXIN2; NKD1; MYC; CCND1/CCND2/CCND3; SOX2; SNAI2; BIRC2/144236414 [BIRC2_3]
CTNNA2/CTNNA1/CTNNA3 -> YWHAZ group
YWHAZ group --- WWTR1

## Genes
WNT2 (144224931): wingless-type MMTV integration site family, member 2 [K00182]
WNT2B (144244847): wingless-type MMTV integration site family, member 2 [K00182]
WNT4 (144241259): wingless-type MMTV integration site family, member 4 [K00408]
WNT5B (144227389): wingless-type MMTV integration site family, member 5 [K00444]
WNT5A (144241963): wingless-type MMTV integration site family, member 5 [K00444]
WNT6 (144218706): wingless-type MMTV integration site family, member 6 [K00445]
WNT7B (144226590): wingless-type MMTV integration site family, member 7 [K00572]
WNT7A (144231277): wingless-type MMTV integration site family, member 7 [K00572]
WNT9B (144244975): protein Wnt-9b [K01064]
WNT10A (144218691): wingless-type MMTV integration site family, member 10 [K01357]
WNT10B (144222875): wingless-type MMTV integration site family, member 10 [K01357]
WNT11 (144242904): wingless-type MMTV integration site family, member 11 [K01384]
WNT16 (144239228): wingless-type MMTV integration site family, member 16 [K01558]
APC (144225929): adenomatosis polyposis coli protein [K02085]
APC2 (144228712): adenomatosis polyposis coli protein [K02085]
CTNNB1 (144223567): catenin beta 1 [K02105]
AXIN1 (144230391): axin 1 [K02157]
FZD2 (144217979): frizzled 2 [K02235]
FZD3 (144236083): frizzled 3 [K02329]
DVL2 (144217219): segment polarity protein dishevelled [K02353]
DVL3 (144223633): segment polarity protein dishevelled [K02353]
DVL1 (144231445): segment polarity protein dishevelled [K02353]
FZD4 (144243837): frizzled 4 [K02354]
FZD5 (144237832): frizzled 5/8 [K02375]
FZD8 (144238031): frizzled 5/8 [K02375]
FZD6 (144218349): frizzled 6 [K02376]
FZD7 (144217875): frizzled 1/7 [K02432]
FZD1 (144233790): frizzled 1/7 [K02432]
TCF7 (144235191): transcription factor 7 [K02620]
FZD10 (144229620): frizzled 9/10 [K02842]
FZD9 (144242839): frizzled 9/10 [K02842]
GSK3B (144242007): glycogen synthase kinase 3 beta [K03083; EC 2.7.11.26]
WNT1 (144222876): wingless-type MMTV integration site family, member 1 [K03209]
NKD1 (144220936): naked cuticle [K03213]
BTRC (144218448): F-box and WD-40 domain protein 1/11 [K03362]
FBXW11 (144225997): F-box and WD-40 domain protein 1/11 [K03362]
PPP2R1A (144217636): serine/threonine-protein phosphatase 2A regulatory subunit A [K03456]
PPP2R1B (144238777): serine/threonine-protein phosphatase 2A regulatory subunit A [K03456]
SERPINE1 (144242865): plasminogen activator inhibitor 1 [K03982]
PARD3 (144238032): partitioning defective protein 3 [K04237]
PPP2R2C (144220225): serine/threonine-protein phosphatase 2A regulatory subunit B [K04354]
PPP2R2D (144230672): serine/threonine-protein phosphatase 2A regulatory subunit B [K04354]
PPP2R2B (144239011): serine/threonine-protein phosphatase 2A regulatory subunit B [K04354]
PPP2R2A (144244789): serine/threonine-protein phosphatase 2A regulatory subunit B [K04354]
MYC (144232069): Myc proto-oncogene protein [K04377]
PPP2CB (144228950): serine/threonine-protein phosphatase 2A catalytic subunit [K04382; EC 3.1.3.16]
PPP2CA (144235194): serine/threonine-protein phosphatase 2A catalytic subunit [K04382; EC 3.1.3.16]
AXIN2 (144244984): axin 2 [K04385]
TGFBR2 (144228822): TGF-beta receptor type-2 [K04388; EC 2.7.11.30]
TCF7L2 (144244218): transcription factor 7-like 2 [K04491]
SMAD2 (144242736): mothers against decapentaplegic homolog 2 [K04500]
SMAD4 (144242617): mothers against decapentaplegic homolog 4 [K04501]
CCND1 (144233558): G1/S-specific cyclin-D1 [K04503]
BMP4 (144235516): bone morphogenetic protein 4 [K04662]
BMP5 (144235518): bone morphogenetic protein 5 [K04663]
GDF5 (144235781): growth differentiation factor 5 [K04664]
AMH (144228725): anti-mullerian hormone [K04665]
BMPR2 (144217839): bone morphogenetic protein receptor type-2 [K04671; EC 2.7.11.30]
BMPR1A (144217003): bone morphogenetic protein receptor type-1A [K04673; EC 2.7.11.30]
TGFBR1 (144225018): TGF-beta receptor type-1 [K04674; EC 2.7.11.30]
SMAD1 (144224835): mothers against decapentaplegic homolog 1 [K04676]
CDH1 (144224578): cadherin 1, type 1, E-cadherin [K05689]
CTNNA2 (144229572): catenin alpha [K05691]
CTNNA1 (144235232): catenin alpha [K05691]
CTNNA3 (144243583): catenin alpha [K05691]
ACTG1 (144224458): actin beta/gamma 1 [K05692]
ACTB (144227174): actin beta/gamma 1 [K05692]
SNAI2 (144244735): snail 2 [K05706]
PRKCI (144231234): atypical protein kinase C iota type [K06069; EC 2.7.11.13]
PALS1 (144234029): MAGUK p55 subfamily member 5 [K06091]
PATJ (144234790): InaD-like protein [K06092]
PARD6G (144222196): partitioning defective protein 6 [K06093]
PARD6A (144224552): partitioning defective protein 6 [K06093]
PARD6B (144243316): partitioning defective protein 6 [K06093]
LLGL1 (144217301): lethal(2) giant larvae protein [K06094]
LLGL2 (144223695): lethal(2) giant larvae protein [K06094]
PPP1CC (144218123): serine/threonine-protein phosphatase PP1 catalytic subunit [K06269; EC 3.1.3.16]
PPP1CA (144237741): serine/threonine-protein phosphatase PP1 catalytic subunit [K06269; EC 3.1.3.16]
PPP1CB (144239958): serine/threonine-protein phosphatase PP1 catalytic subunit [K06269; EC 3.1.3.16]
ITGB2 (144224440): integrin beta 2 [K06464]
YWHAE (144219585): 14-3-3 protein epsilon [K06630]
CCN2 (144241430): connective tissue growth factor (insulin-like growth factor-binding protein 8) [K06827]
LATS2 (144216160): serine/threonine-protein kinase LATS1/2 [K08791; EC 2.7.11.1]
LATS1 (144241416): serine/threonine-protein kinase LATS1/2 [K08791; EC 2.7.11.1]
CSNK1D (144224726): casein kinase 1, delta [K08959; EC 2.7.11.1]
TEAD2 (144217545): transcriptional enhancer factor [K09448]
TEAD3 (144224082): transcriptional enhancer factor [K09448]
TEAD4 (144227525): transcriptional enhancer factor [K09448]
TEAD1 (144229170): transcriptional enhancer factor [K09448]
AREG (144220909): amphiregulin [K09782]
RASSF1 (144242246): Ras association domain-containing protein 1 [K09850]
RASSF6 (144220133): Ras association domain-containing protein 6 [K09854]
BBC3 (144217575): Bcl-2-binding component 3 [K10132]
TP73 (144231425): tumor protein p73 [K10148]
CCND2 (144227519): G1/S-specific cyclin-D2 [K10151]
CCND3 (144232203): G1/S-specific cyclin-D3 [K10152]
DLG4 (144217082): discs large protein 4 [K11828]
DLG1 (144234377): disks large protein 1 [K12076]
TGFB1 (144239726): transforming growth factor beta-1 [K13375]
TGFB2 (144227769): transforming growth factor beta-2 [K13376]
TGFB3 (144220503): transforming growth factor beta-3 [K13377]
BMPR1B (144230121): bone morphogenetic protein receptor type-1B [K13578; EC 2.7.11.30]
BIRC2 (144236114): baculoviral IAP repeat-containing protein 2/3 [K16060]
144236414: baculoviral IAP repeat-containing protein 2/3 [K16060]
SCRIB (144226673): protein scribble [K16175]
YWHAZ (144218396): 14-3-3 protein beta/theta/zeta [K16197]
YWHAQ (144220667): 14-3-3 protein beta/theta/zeta [K16197]
144222357: 14-3-3 protein beta/theta/zeta [K16197]
YWHAB (144232438): 14-3-3 protein beta/theta/zeta [K16197]
YWHAH (144229449): 14-3-3 protein gamma/eta [K16198]
YWHAG (144242835): 14-3-3 protein gamma/eta [K16198]
BMP6 (144236435): bone morphogenetic protein 6 [K16620]
BMP7 (144243286): bone morphogenetic protein 7 [K16621]
CRB2 (144235010): protein crumbs [K16681]
CRB1 (144240728): protein crumbs [K16681]
AJUBA (144236719): LIM domain-containing protein [K16682]
LIMD1 (144242304): LIM domain-containing protein [K16682]
NF2 (144229543): merlin [K16684]
SAV1 (144229263): scaffold protein salvador [K16686]
SOX2 (144223759): transcription factor SOX2 (SOX group B) [K16796]
GLI2 (144224340): zinc finger protein GLI2 [K16798]
AMOT (144229840): angiomotin [K16819]
WWTR1 (144233090): WW domain-containing transcription regulator protein 1 [K16820]
ID2 (144220711): DNA-binding protein inhibitor ID2 [K17693]
FGF1 (144235290): fibroblast growth factor 1 [K18496]
GDF6 (144237647): growth differentiation factor 6 [K20012]
DLG3 (144240612): discs large protein 3 [K21098]
BMP2 (144219195): bone morphogenetic protein 2 [K21283]
SMAD3 (144217207): mothers against decapentaplegic homolog 3 [K23605]
DLG5 (144217034): discs large protein 5 [K24050]
